Peptidoglycan biosynthesis in Candidatus Competibacter denitrificans Run_A_D11

Class: Cell wall biogenesis. Proteins placed by automatic annotation (unreviewed entries).

Member: D-alanine--D-alanine ligase (EC 6.3.2.4). Genes: ddlB (BN873_150163, W6M6M7)
  2 D-alanine + ATP = D-alanyl-D-alanine + ADP + phosphate + H(+) [RHEA:11224]
Member: UDP-N-acetylmuramate dehydrogenase (EC 1.3.1.98). Genes: murB (BN873_230052, W6M379)
  UDP-N-acetyl-alpha-D-muramate + NADP(+) = UDP-N-acetyl-3-O-(1-carboxyvinyl)-alpha-D-glucosamine + NADPH + H(+) [RHEA:12248]
Member: glutamate racemase (EC 5.1.1.3). Genes: murI (BN873_170015, W6M4R9)
  L-glutamate = D-glutamate [RHEA:12813]
Member: UDP-N-acetylmuramoyl-L-alanine--D-glutamate ligase (EC 6.3.2.9). Genes: murD (BN873_150159, W6M1Q9)
  UDP-N-acetyl-alpha-D-muramoyl-L-alanine + D-glutamate + ATP = UDP-N-acetyl-alpha-D-muramoyl-L-alanyl-D-glutamate + ADP + phosphate + H(+) [RHEA:16429]
Member: UDP-N-acetylglucosamine 1-carboxyvinyltransferase (EC 2.5.1.7). Genes: murA (BN873_150094, W6M1L5)
  phosphoenolpyruvate + UDP-N-acetyl-alpha-D-glucosamine = UDP-N-acetyl-3-O-(1-carboxyvinyl)-alpha-D-glucosamine + phosphate [RHEA:18681]
Member: UDP-N-acetylmuramate--L-alanine ligase (EC 6.3.2.8). Genes: murC (BN873_150162, W6M479)
  UDP-N-acetyl-alpha-D-muramate + L-alanine + ATP = UDP-N-acetyl-alpha-D-muramoyl-L-alanine + ADP + phosphate + H(+) [RHEA:23372]
Member: UDP-N-acetylmuramoyl-L-alanyl-D-glutamate--2,6-diaminopimelate ligase (EC 6.3.2.13). Genes: murE (BN873_150156, W6MBK7)
  UDP-N-acetyl-alpha-D-muramoyl-L-alanyl-D-glutamate + meso-2,6-diaminopimelate + ATP = UDP-N-acetyl-alpha-D-muramoyl-L-alanyl-gamma-D-glutamyl-meso-2,6-diaminopimelate + ADP + phosphate + H(+) [RHEA:23676]
Member: peptidoglycan glycosyltransferase (EC 2.4.99.28). Genes: ftsW (BN873_150160, W6M1R7), mrdB (BN873_150284, W6M214), mtgA (BN873_240060, W6M3D9), BN873_210074 (W6MCB6), pbpC (BN873_460022, W6MDP4)
  [GlcNAc-(1->4)-Mur2Ac(oyl-L-Ala-gamma-D-Glu-L-Lys-D-Ala-D-Ala)](n)-di-trans,octa-cis-undecaprenyl diphosphate + beta-D-GlcNAc-(1->4)-Mur2Ac(oyl-L-Ala-gamma-D-Glu-L-Lys-D-Ala-D-Ala)-di-trans,octa-cis-undecaprenyl diphosphate = [GlcNAc-(1->4)-Mur2Ac(oyl-L-Ala-gamma-D-Glu-L-Lys-D-Ala-D-Ala)](n+1)-di-trans,octa-cis-undecaprenyl diphosphate + di-trans,octa-cis-undecaprenyl diphosphate + H(+) [RHEA:23708]
Member: UDP-N-acetylmuramoyl-tripeptide--D-alanyl-D-alanine ligase (EC 6.3.2.10). Genes: murF (BN873_150157, W6M474)
  D-alanyl-D-alanine + UDP-N-acetyl-alpha-D-muramoyl-L-alanyl-gamma-D-glutamyl-meso-2,6-diaminopimelate + ATP = UDP-N-acetyl-alpha-D-muramoyl-L-alanyl-gamma-D-glutamyl-meso-2,6-diaminopimeloyl-D-alanyl-D-alanine + ADP + phosphate + H(+) [RHEA:28374]
Member: phospho-N-acetylmuramoyl-pentapeptide-transferase (EC 2.7.8.13). Genes: mraY (BN873_150158, W6M6M0)
  UDP-N-acetyl-alpha-D-muramoyl-L-alanyl-gamma-D-glutamyl-meso-2,6-diaminopimeloyl-D-alanyl-D-alanine + di-trans,octa-cis-undecaprenyl phosphate = di-trans,octa-cis-undecaprenyl diphospho-N-acetyl-alpha-D-muramoyl-L-alanyl-D-glutamyl-meso-2,6-diaminopimeloyl-D-alanyl-D-alanine + UMP [RHEA:28386]
Member: undecaprenyldiphospho-muramoylpentapeptide beta-N-acetylglucosaminyltransferase (EC 2.4.1.227). Genes: murG (BN873_150161, W6MBL0)
  di-trans,octa-cis-undecaprenyl diphospho-N-acetyl-alpha-D-muramoyl-L-alanyl-D-glutamyl-meso-2,6-diaminopimeloyl-D-alanyl-D-alanine + UDP-N-acetyl-alpha-D-glucosamine = di-trans,octa-cis-undecaprenyl diphospho-[N-acetyl-alpha-D-glucosaminyl-(1->4)]-N-acetyl-alpha-D-muramoyl-L-alanyl-D-glutamyl-meso-2,6-diaminopimeloyl-D-alanyl-D-alanine + UDP + H(+) [RHEA:31227]
Other members. Genes: BN873_10172 (W6M0N3), ftsI (BN873_150155, W6M1R3), BN873_150280 (W6M213), mrdA (BN873_150285, W6M217), murJ (BN873_70034, W6M7F0), BN873_770039 (W6M7Q4), BN873_770042 (W6MAZ3), BN873_190062 (W6MC36), BN873_230013 (W6MCH7)
